Adgrb1
Organism: Rattus norvegicus
Protein name: Adhesion G protein-coupled receptor B1

Ligands in cell-cell communication lists:
1. C1qa (Complement C1q subcomponent subunit A): listed by ConnectomeDB2025; inferred from the human pair; PMID 32894219
2. C1qb (Complement C1q subcomponent subunit B): listed by ConnectomeDB2025; inferred from the human pair; PMID 32894219
3. C1qc (Complement C1q subcomponent subunit C): listed by ConnectomeDB2025; inferred from the human pair; PMID 32894219
4. Rtn4r (Reticulon-4 receptor): listed by ConnectomeDB2025; inferred from the human pair; PMID 30477585, 34758294
5. Rtn4rl1 (Reticulon-4 receptor-like 1): listed by ConnectomeDB2025; inferred from the human pair; PMID 30477585, 34758294
6. Rtn4rl2 (Reticulon-4 receptor-like 2): listed by ConnectomeDB2025; inferred from the human pair; PMID 30477585, 34758294